DTDP-L-rhamnose biosynthesis in Streptomyces xanthii

Class: Carbohydrate biosynthesis. Proteins placed by automatic annotation (unreviewed entries).

Other members. Genes: rfbD (IAG42_35910, A0A7H1BKW5)
